7-cyano-7-deazaguanine biosynthesis in Alkalitalea saponilacus

Class: Purine metabolism. Proteins placed by automatic annotation (unreviewed entries).

Member: 6-carboxytetrahydropterin synthase (EC 4.1.2.50). Genes: SAMN03080601_01245 (A0A1T5E8X5)
  7,8-dihydroneopterin 3'-triphosphate + H2O = 6-carboxy-5,6,7,8-tetrahydropterin + triphosphate + acetaldehyde + 2 H(+) [RHEA:27966]
Member: 7-carboxy-7-deazaguanine synthase (EC 4.3.99.3). Genes: queE (SAMN03080601_02139, A0A1T5H8J6)
  6-carboxy-5,6,7,8-tetrahydropterin + H(+) = 7-carboxy-7-carbaguanine + NH4(+) [RHEA:27974]
Member: 7-cyano-7-deazaguanine synthase (EC 6.3.4.20). Genes: queC (SAMN03080601_02140, A0A1T5H8Y7)
  7-carboxy-7-carbaguanine + NH4(+) + 2 ATP = 7-cyano-7-carbaguanine + 2 AMP + 2 diphosphate + 2 H(+) [RHEA:27982]
